Propanoate metabolism - Alkalihalophilus pseudofirmus
KEGG pathway bpf00640
Organism: Alkalihalophilus pseudofirmus (Prokaryotes > Bacteria > Bacilli > Alkalihalophilus)
Derived from the reference map by orthology, which does not show that the pathway is active here.
Class: Metabolism > Carbohydrate metabolism

## Propanoyl-CoA metabolism, propanoyl-CoA => succinyl-CoA (module M00741, partly present)
1. Propanoyl-CoA => (S)-Methylmalonyl-CoA. ATP + Propanoyl-CoA + HCO3- <=> ADP + Orthophosphate + (S)-Methylmalonyl-CoA (R01859, EC 6.4.1.3). Catalysed by propionyl-CoA carboxylase beta subunit: mcmA (BpOF4_02450).
2. (S)-Methylmalonyl-CoA <=> (R)-Methylmalonyl-CoA. (R)-Methylmalonyl-CoA <=> (S)-Methylmalonyl-CoA (R02765, EC 5.1.99.1). Catalysed by methylmalonyl-CoA/ethylmalonyl-CoA epimerase: gloA2 (BpOF4_14285).
3. (R)-Methylmalonyl-CoA <=> Succinyl-CoA (R00833, EC 5.4.99.2). Catalysed by methylmalonyl-CoA mutase: mcmC (BpOF4_02440), mcmB (BpOF4_02445).

## Further reactions
  Propanoyl-CoA <=> Propenoyl-CoA. Electron-transferring flavoprotein + Propanoyl-CoA <=> Reduced electron-transferring flavoprotein + Propenoyl-CoA (R04432, EC 1.3.8.1). Catalysed by butyryl-CoA dehydrogenase: acdA (BpOF4_07045).
  3-Oxopropanoate => Acetyl-CoA. 3-Oxopropanoate + CoA + NAD+ <=> Acetyl-CoA + CO2 + NADH + H+ (R00705, EC 1.2.1.18, 1.2.1.27). Catalysed by malonate-semialdehyde dehydrogenase (acetylating) / methylmalonate-semialdehyde dehydrogenase: iolA (BpOF4_09050).
  3-Oxopropanoate => Acetyl-CoA. 3-Oxopropanoate + CoA + NADP+ <=> Acetyl-CoA + CO2 + NADPH + H+ (R00706, EC 1.2.1.18). Catalysed by malonate-semialdehyde dehydrogenase (acetylating) / methylmalonate-semialdehyde dehydrogenase: iolA.
  Oxaloacetate + Propanoyl-CoA <=> 2-Methylcitrate. 2-Methylcitrate + CoA <=> Propanoyl-CoA + Oxaloacetate + H2O (R00931, EC 2.3.3.5). Catalysed by 2-methylcitrate synthase: citZ (BpOF4_03365).
  (Z)-But-2-ene-1,2,3-tricarboxylate <=> (2S,3R)-3-Hydroxybutane-1,2,3-tricarboxylate. (2S,3R)-3-Hydroxybutane-1,2,3-tricarboxylate <=> (Z)-But-2-ene-1,2,3-tricarboxylate + H2O (R04425, EC 4.2.1.99). Catalysed by aconitate hydratase A / 2-methylisocitrate dehydratase: citB (BpOF4_19280).
  (2S,3R)-3-Hydroxybutane-1,2,3-tricarboxylate <=> Succinate. (2S,3R)-3-Hydroxybutane-1,2,3-tricarboxylate <=> Pyruvate + Succinate (R00409, EC 4.1.3.30). Catalysed by isocitrate/methylisocitrate lyase: aceA (BpOF4_01185).
  Propanoyl-CoA <=> Propionyladenylate. Propionyladenylate + CoA <=> AMP + Propanoyl-CoA (R00926, EC 6.2.1.1). Catalysed by acetyl-CoA synthetase: acsA (BpOF4_03545), acsA2 (BpOF4_03790), acsA (BpOF4_11320).
  Propionyladenylate <=> Propanoate. ATP + Propanoate <=> Diphosphate + Propionyladenylate (R01354, EC 6.2.1.1). Catalysed by acetyl-CoA synthetase: acsA, acsA2.
  Propanoyl phosphate <=> Propanoyl-CoA. Propanoyl-CoA + Orthophosphate <=> Propanoyl phosphate + CoA (R00921, EC 2.3.1.8). Catalysed by phosphate acetyltransferase: eutD (BpOF4_07210).
  Thiamin diphosphate + 2-Oxobutanoate => 2-(alpha-Hydroxypropyl)thiamine diphosphate. 2-Oxobutanoate + Thiamin diphosphate <=> 2-(alpha-Hydroxypropyl)thiamine diphosphate + CO2 (R10996, EC 1.2.4.4). Catalysed by 2-oxoisovalerate dehydrogenase E1 component subunit alpha: bfmBAA (BpOF4_01420); 2-oxoisovalerate dehydrogenase E1 component subunit beta: bfmBAB (BpOF4_01415).
  2-(alpha-Hydroxypropyl)thiamine diphosphate + Enzyme N6-(lipoyl)lysine <=> Enzyme N6-(S-propyldihydrolipoyl)lysine + Thiamin diphosphate (R10997, EC 1.2.4.4). Catalysed by 2-oxoisovalerate dehydrogenase E1 component subunit alpha: bfmBAA; 2-oxoisovalerate dehydrogenase E1 component subunit beta: bfmBAB.
  Enzyme N6-(S-propyldihydrolipoyl)lysine => Enzyme N6-(dihydrolipoyl)lysine + Propanoyl-CoA. Propanoyl-CoA + Enzyme N6-(dihydrolipoyl)lysine <=> CoA + Enzyme N6-(S-propyldihydrolipoyl)lysine (R10998, EC 2.3.1.168). Catalysed by 2-oxoisovalerate dehydrogenase E2 component (dihydrolipoyl transacylase): bfmBB (BpOF4_01410).
  Enzyme N6-(dihydrolipoyl)lysine => Enzyme N6-(lipoyl)lysine. Enzyme N6-(dihydrolipoyl)lysine + NAD+ <=> Enzyme N6-(lipoyl)lysine + NADH + H+ (R07618, EC 1.8.1.4). Catalysed by dihydrolipoyl dehydrogenase: pdhD (BpOF4_01065), bfmBC (BpOF4_01425), pdhD2 (BpOF4_20079).
  Propanoate <=> Propanoyl-CoA. Acetyl-CoA + Propanoate <=> Acetate + Propanoyl-CoA (R00928, EC 2.8.3.1). Catalysed by propionate CoA-transferase: BpOF4_16095.
  Propanoate <=> Propanoyl phosphate. ATP + Propanoate <=> ADP + Propanoyl phosphate (R01353, EC 2.7.2.1). Catalysed by acetate kinase: ackA (BpOF4_03500).
  Propenoyl-CoA => Propanoyl-CoA. Propanoyl-CoA + NADP+ <=> Propenoyl-CoA + NADPH + H+ (R00919, EC 1.3.1.-). Catalysed by acrylyl-CoA reductase (NADPH): BpOF4_18715.
  beta-Alanine <=> 3-Oxopropanoate. beta-Alanine + 2-Oxoglutarate <=> 3-Oxopropanoate + L-Glutamate (R00908, EC 2.6.1.19). Catalysed by 4-aminobutyrate aminotransferase: gabT (BpOF4_10225).
  Acetyl-CoA => Malonyl-CoA. ATP + Acetyl-CoA + HCO3- <=> ADP + Orthophosphate + Malonyl-CoA (R00742, EC 6.4.1.2). Catalysed by acetyl-CoA carboxylase, biotin carboxylase subunit: accC (BpOF4_01540), accA (BpOF4_11290); acetyl-CoA carboxylase carboxyl transferase subunit alpha: accA (BpOF4_03390); acetyl-CoA carboxylase carboxyl transferase subunit beta: accB (BpOF4_03395); acetyl-CoA carboxylase biotin carboxyl carrier protein: accB (BpOF4_01545), accB (BpOF4_02455), accB (BpOF4_11295).
  (S)-Methylmalonate semialdehyde => Propanoyl-CoA. (S)-Methylmalonate semialdehyde + CoA + NAD+ <=> Propanoyl-CoA + CO2 + NADH + H+ (R00935, EC 1.2.1.27). Catalysed by malonate-semialdehyde dehydrogenase (acetylating) / methylmalonate-semialdehyde dehydrogenase: iolA.
  Succinate <=> Succinyl-CoA. ATP + Succinate + CoA <=> ADP + Orthophosphate + Succinyl-CoA (R00405, EC 6.2.1.5). Catalysed by succinyl-CoA synthetase alpha subunit: sucD (BpOF4_00250); succinyl-CoA synthetase beta subunit: sucC (BpOF4_00255).
  2-Hydroxybutanoic acid <=> 2-Oxobutanoate. 2-Hydroxybutanoic acid + NAD+ <=> 2-Oxobutanoate + NADH + H+ (R01000, EC 1.1.1.27). Catalysed by L-lactate dehydrogenase: ldh (BpOF4_04835).
  Glycerone phosphate => Methylglyoxal. Glycerone phosphate <=> Methylglyoxal + Orthophosphate (R01016, EC 4.2.3.3). Catalysed by methylglyoxal synthase: mgsA (BpOF4_15570).
  (S)-Lactaldehyde <=> Methylglyoxal. (S)-Lactaldehyde + NADP+ <=> Methylglyoxal + NADPH + H+ (R02260, EC 1.1.1.283). Catalysed by methylglyoxal/glyoxal reductase: BpOF4_07305, ytbE (BpOF4_13125).
  (S)-Lactate <=> Lactoyl-CoA. Lactoyl-CoA + Propanoate <=> (S)-Lactate + Propanoyl-CoA (R01449, EC 2.8.3.1). Catalysed by propionate CoA-transferase: BpOF4_16095.

## Compounds on the reference map, across all species
Acetyl-CoA; Oxaloacetate; Succinate; Thiamin diphosphate; Malonyl-CoA; Succinyl-CoA; beta-Alanine; Propanoyl-CoA; 2-Oxobutanoate; Glycerone phosphate; Propanoate; (S)-Lactate; 3-Oxopropanoate; (S)-Lactaldehyde; Propanal; Acrylic acid; Methylglyoxal; Propane-1,2-diol; (S)-Methylmalonyl-CoA; Propynoate; Lactoyl-CoA; Propenoyl-CoA; 3-Hydroxypropanoate; (R)-Methylmalonyl-CoA; Methylmalonate; 2-Methylcitrate; beta-Alanyl-CoA; Propanoyl phosphate; (Z)-But-2-ene-1,2,3-tricarboxylate; (2S,3R)-3-Hydroxybutane-1,2,3-tricarboxylate; Hydroxyacetone; 3-Hydroxypropionyl-CoA; Propane-1-ol; Propionyladenylate; 2-Hydroxybutanoic acid; 3-Oxopropionyl-CoA; (S)-Methylmalonate semialdehyde; Enzyme N6-(lipoyl)lysine; Enzyme N6-(dihydrolipoyl)lysine; 2-(alpha-Hydroxypropyl)thiamine diphosphate; Enzyme N6-(S-propyldihydrolipoyl)lysine; 2-Methyl-trans-aconitate

## Related pathways
  Glycolysis / Gluconeogenesis; Citrate cycle (TCA cycle); Glycine, serine and threonine metabolism; Cysteine and methionine metabolism; Valine, leucine and isoleucine degradation; beta-Alanine metabolism; Pyruvate metabolism; C5-Branched dibasic acid metabolism; Pantothenate and CoA biosynthesis
